Organism: Lotus japonicus
Source: MapMan bin assignment (PLAZA 5.0)

Component RPA1 (4):
Lj2g0019271, Lj4g0011361, Lj4g0021262, Lj6g0016995

Component RPA2 (3):
Lj1g0002656, Lj4g0022723, Lj5g0009231

Component RPA3 (2):
Lj1g0021036 Lj5g0001855

MapMan bin: Cell cycle organisation > mitosis and meiosis > meiotic recombination > DNA strand exchange > RPA presynaptic filament assembly factor complex
Identifier: 13.3.5.4.4
Parent bin: Cell cycle organisation > mitosis and meiosis > meiotic recombination > DNA strand exchange
Child terms with annotated genes: Cell cycle organisation > mitosis and meiosis > meiotic recombination > DNA strand exchange > RPA presynaptic filament assembly factor complex > component RPA1 (4); Cell cycle organisation > mitosis and meiosis > meiotic recombination > DNA strand exchange > RPA presynaptic filament assembly factor complex > component RPA2 (3); Cell cycle organisation > mitosis and meiosis > meiotic recombination > DNA strand exchange > RPA presynaptic filament assembly factor complex > component RPA3 (2)
